L-histidine biosynthesis in Stylophora pistillata

Class: Amino-acid biosynthesis. Proteins placed by automatic annotation (unreviewed entries).

Sub-pathway: L-histidine from 5-phospho-alpha-D-ribose 1-diphosphate
Step 3 of 9: phosphoribosyl-AMP cyclohydrolase (EC 3.5.4.19); phosphoribosyl-ATP diphosphatase (EC 3.6.1.31); histidinol dehydrogenase (EC 1.1.1.23). Genes: HIS4 (AWC38_SpisGene11439, A0A2B4S5W9)
  1-(5-phospho-beta-D-ribosyl)-5'-AMP + H2O = 1-(5-phospho-beta-D-ribosyl)-5-[(5-phospho-beta-D-ribosylamino)methylideneamino]imidazole-4-carboxamide [RHEA:20049]
  1-(5-phospho-beta-D-ribosyl)-ATP + H2O = 1-(5-phospho-beta-D-ribosyl)-5'-AMP + diphosphate + H(+) [RHEA:22828]
  L-histidinol + 2 NAD(+) + H2O = L-histidine + 2 NADH + 3 H(+) [RHEA:20641]
Step 5 of 9: imidazole glycerol-phosphate synthase (EC 4.3.2.10); glutaminase (EC 3.5.1.2). Genes: HISN4 (AWC38_SpisGene616, A0A2B4SYQ2)
  5-[(5-phospho-1-deoxy-D-ribulos-1-ylimino)methylamino]-1-(5-phospho-beta-D-ribosyl)imidazole-4-carboxamide + L-glutamine = D-erythro-1-(imidazol-4-yl)glycerol 3-phosphate + 5-amino-1-(5-phospho-beta-D-ribosyl)imidazole-4-carboxamide + L-glutamate + H(+) [RHEA:24793]
  L-glutamine + H2O = L-glutamate + NH4(+) [RHEA:15889]
Step 8 of 9: histidinol-phosphatase (EC 3.1.3.15). Genes: AWC38_SpisGene16359 (A0A2B4RLE0)
  L-histidinol phosphate + H2O = L-histidinol + phosphate [RHEA:14465]

Not placed at a step:
Other members. Genes: his-7 (AWC38_SpisGene19809, A0A2B4RHT1)
